Organism: Mus musculus (translated from human by orthology)

Regulation collected from pathway and interaction resources:
- Signalling regulators without a cited paper, each activates [this gene product]: Ppara, Rxra, Rxrb, Rxrg [Wang]
- Nr1h4 (Bile acid receptor) induces transcription of [this gene product] [ExTRI, NTNU.Curated, TRRUST, DoRothEA confidence D; PMID 10998425, 11867625, 12454263, 22683342]
- Ar (Androgen receptor) regulates transcription of [this gene product] [HTRIdb; PMID 20610535]
- Foxo1 (Forkhead box protein O1) induces transcription of [this gene product] [Pavlidis2021; PMID 22810813]
- Binding partners, no direction known: Apoa2 [HPRD, SPIKE; PMID 9469594, 16189514]

Target: Pltp
Identifier: P55065
Protein name: Phospholipid transfer protein